# Vesicle trafficking > multi-pathway trafficking regulation > vesicle tethering > TRAPP-II complex-specific components

Organism: Physcomitrium patens
Source: MapMan bin assignment (MapMan store resource 542)

Vesicle trafficking > multi-pathway trafficking regulation > vesicle tethering > TRAPP-II complex-specific components > component TRS120/VAN4 (2):
- pp3c19_10170v3.1
- pp3c22_21520v3.1

Vesicle trafficking > multi-pathway trafficking regulation > vesicle tethering > TRAPP-II complex-specific components > component TRS130/CLUB (2):
- pp3c26_12060v3.1
- pp3c3_4080v3.1

Vesicle trafficking > multi-pathway trafficking regulation > vesicle tethering > TRAPP-II complex-specific components > component TRAPPC2L (2):
pp3c12_10830v3.1, pp3c13_19460v3.1

Vesicle trafficking > multi-pathway trafficking regulation > vesicle tethering > TRAPP-II complex-specific components > component TRAPPC13 (1):
pp3c1_28670v3.1

Vesicle trafficking > multi-pathway trafficking regulation > vesicle tethering > TRAPP-II complex-specific components > plant-specific component TRIPP (1):
pp3c16_680v3.1

Identifier: 22.5.2.6
Parent bin: Vesicle trafficking > multi-pathway trafficking regulation > vesicle tethering
Child terms with annotated genes: Vesicle trafficking > multi-pathway trafficking regulation > vesicle tethering > TRAPP-II complex-specific components > component TRS120/VAN4 (2); Vesicle trafficking > multi-pathway trafficking regulation > vesicle tethering > TRAPP-II complex-specific components > component TRS130/CLUB (2); Vesicle trafficking > multi-pathway trafficking regulation > vesicle tethering > TRAPP-II complex-specific components > component TRAPPC2L (2); Vesicle trafficking > multi-pathway trafficking regulation > vesicle tethering > TRAPP-II complex-specific components > component TRAPPC13 (1); Vesicle trafficking > multi-pathway trafficking regulation > vesicle tethering > TRAPP-II complex-specific components > plant-specific component TRIPP (1)
